Pathway: Ascorbate and aldarate metabolism - Hydrogenophaga crocea
KEGG pathway hcz00053
Organism: Hydrogenophaga crocea (Prokaryotes > Bacteria > Betaproteobacteria > Hydrogenophaga)
Projected from a reference pathway through KEGG orthologs, so not all of it need apply to this organism.
Class: Metabolism > Carbohydrate metabolism

UDP-GlcA/GalA biosynthesis, UDP-Glc => UDP-GlcA => UDP-GalA (module M00999, complete in this genome):
Step 1: UDP-glucose => UDP-glucuronate. UDP-glucose + H2O + 2 NAD+ <=> UDP-glucuronate + 2 NADH + 2 H+ (R00286, EC 1.1.1.22). Catalysed by UDPglucose 6-dehydrogenase: G9Q37_06915.
Step 2: UDP-glucuronate <=> UDP-D-galacturonate (R01385, EC 5.1.3.6). Catalysed by UDP-glucuronate 4-epimerase: G9Q37_01200.

Further reactions:
- L-Gulonate <=> L-Gulono-1,4-lactone. L-Gulono-1,4-lactone + H2O <=> L-Gulonate (R02933, EC 3.1.1.17). Catalysed by gluconolactonase: G9Q37_04190.
- D-Glucuronolactone <=> D-Glucarate. D-Glucuronolactone + NAD+ + 2 H2O <=> D-Glucarate + NADH + H+ (R02957, EC 1.2.1.3). Catalysed by aldehyde dehydrogenase (NAD+): G9Q37_08500.
- D-Glucarate <=> 5-Dehydro-4-deoxy-D-glucarate. D-Glucarate <=> 5-Dehydro-4-deoxy-D-glucarate + H2O (R02752, EC 4.2.1.40). Catalysed by glucarate dehydratase: gudD (G9Q37_10310).
- 2,5-Dioxopentanoate <=> 2-Oxoglutarate. 2,5-Dioxopentanoate + NADP+ + H2O <=> 2-Oxoglutarate + NADPH + H+ (R00264, EC 1.2.1.3). Catalysed by aldehyde dehydrogenase (NAD+): G9Q37_08500.
- D-Glucarate <=> 2-Dehydro-3-deoxy-D-glucarate. D-Glucarate <=> 2-Dehydro-3-deoxy-D-glucarate + H2O (R08056, EC 4.2.1.40). Catalysed by glucarate dehydratase: gudD.
- D-Galactarate <=> 5-Dehydro-4-deoxy-D-glucarate. D-Galactarate <=> 5-Dehydro-4-deoxy-D-glucarate + H2O (R05608, EC 4.2.1.42). Catalysed by galactarate dehydratase: garD (G9Q37_10295).

Modules complete in this genome:
- UDP-GlcA/GalA biosynthesis, UDP-Glc => UDP-GlcA => UDP-GalA (M00999)
